# RNA processing > pre-mRNA splicing > U6-associated LSm accessory ribonucleoprotein complex > component LSm7

Organism: Asparagus officinalis
Source: MapMan bin assignment (PLAZA 5.0)

Genes assigned to this bin (1):
- evm.TU.AsparagusV1_01.3325.V1.1

Identifier: 16.2.3.7
Parent bin: RNA processing > pre-mRNA splicing > U6-associated LSm accessory ribonucleoprotein complex
